# Chromatin organisation > DNA methylation > RNA-directed DNA methylation (RdDM) pathway > DNA methylation accessory complex (DDR)

Organism: Durio zibethinus
Source: MapMan bin assignment (PLAZA 5.0)

Chromatin organisation > DNA methylation > RNA-directed DNA methylation (RdDM) pathway > DNA methylation accessory complex (DDR) > component DRD1 (1):
- Duzib248G0474

Chromatin organisation > DNA methylation > RNA-directed DNA methylation (RdDM) pathway > DNA methylation accessory complex (DDR) > component DMS3 (2):
Duzib068G0185, Duzib084G0071

Chromatin organisation > DNA methylation > RNA-directed DNA methylation (RdDM) pathway > DNA methylation accessory complex (DDR) > component RDM1 (2):
- Duzib212G0360
- Duzib114G0324

Identifier: 12.5.1.14
Parent bin: Chromatin organisation > DNA methylation > RNA-directed DNA methylation (RdDM) pathway
Child terms with annotated genes: Chromatin organisation > DNA methylation > RNA-directed DNA methylation (RdDM) pathway > DNA methylation accessory complex (DDR) > component DRD1 (1); Chromatin organisation > DNA methylation > RNA-directed DNA methylation (RdDM) pathway > DNA methylation accessory complex (DDR) > component DMS3 (2); Chromatin organisation > DNA methylation > RNA-directed DNA methylation (RdDM) pathway > DNA methylation accessory complex (DDR) > component RDM1 (2)
